EMBL GEMs Neptunomonas antarctica S3 22: Purine and Pyrimidine Biosynthesis
Organism: Neptunomonas antarctica S3 22
24 reactions and 24 genes.
The model file names no subsystems; reactions are grouped by the subsystem or pathway that their identifiers have in BiGG, VMH, KEGG or MetaCyc, so a group may be only a fragment of its pathway.

1. Adenylosuccinate synthase (ADSS), EC 6.3.4.4
   L-Aspartate + GTP + IMP → N6-(1,2-Dicarboxyethyl)-AMP + GDP + 2 H+ + Phosphate  (cytosol)
   Genes: WP_054341375.1

2. Adenylsuccinate lyase (ADSL1r), EC 4.3.2.2
   N6-(1,2-Dicarboxyethyl)-AMP ⇌ AMP + Fumarate  (cytosol)
   Genes: WP_054341542.1

3. Adenylosuccinate lyase (ADSL2r), EC 4.3.2.2
   (S)-2-[5-Amino-1-(5-phospho-D-ribosyl)imidazole-4-carboxamido]succinate ⇌ 5-Amino-1-(5-Phospho-D-ribosyl)imidazole-4-carboxamide + Fumarate  (cytosol)
   Genes: WP_054341542.1

4. Phosphoribosylaminoimidazolecarboxamide formyltransferase (AICART), EC 2.1.2.3
   10-Formyltetrahydrofolate + 5-Amino-1-(5-Phospho-D-ribosyl)imidazole-4-carboxamide ⇌ 5-Formamido-1-(5-phospho-D-ribosyl)imidazole-4-carboxamide + 5,6,7,8-Tetrahydrofolate  (cytosol)
   Genes: WP_054340806.1

5. IMP cyclohydrolase (IMPC), EC 3.5.4.10
   H2O + IMP ⇌ 5-Formamido-1-(5-phospho-D-ribosyl)imidazole-4-carboxamide  (cytosol)
   Genes: WP_054340806.1

6. Phosphoribosylglycinamide formyltransferase (GARFT), EC 2.1.2.2
   10-Formyltetrahydrofolate + N1-(5-Phospho-D-ribosyl)glycinamide ⇌ N2-Formyl-N1-(5-phospho-D-ribosyl)glycinamide + H+ + 5,6,7,8-Tetrahydrofolate  (cytosol)
   Genes: WP_054341312.1

7. Phosphoribosylformylglycinamidine synthase (PRFGS), EC 6.3.5.3
   ATP + N2-Formyl-N1-(5-phospho-D-ribosyl)glycinamide + L-Glutamine + H2O → ADP + 2-(Formamido)-N1-(5-phospho-D-ribosyl)acetamidine + L-Glutamate + H+ + Phosphate  (cytosol)
   Genes: WP_054340216.1 or WP_054343220.1

8. Phosphoribosylaminoimidazole synthase (PRAIS), EC 6.3.3.1
   ATP + 2-(Formamido)-N1-(5-phospho-D-ribosyl)acetamidine → ADP + 5-amino-1-(5-phospho-D-ribosyl)imidazole + 2 H+ + Phosphate  (cytosol)
   Genes: WP_054341313.1

9. Phosphoribosylaminoimidazole carboxylase (AIRC2), EC 6.3.4.18
   5-amino-1-(5-phospho-D-ribosyl)imidazole + ATP + Bicarbonate → 5-phosphoribosyl-5-carboxyaminoimidazole + ADP + H+ + Phosphate  (cytosol)
   Genes: WP_054342728.1

10. Phosphoribosylaminoimidazole carboxylase (mutase rxn) (AIRC3), EC 5.4.99.18
   5-amino-1-(5-phospho-D-ribosyl)imidazole-4-carboxylate ⇌ 5-phosphoribosyl-5-carboxyaminoimidazole  (cytosol)
   Genes: WP_054342727.1

11. Aspartate carbamoyltransferase (ASPCT), EC 2.1.3.2
   L-Aspartate + Carbamoyl phosphate → N-Carbamoyl-L-aspartate + H+ + Phosphate  (cytosol)
   Genes: WP_054342650.1

12. Dihydroorotase (DHORTS), EC 3.5.2.3
   (S)-Dihydroorotate + H2O ⇌ N-Carbamoyl-L-aspartate + H+  (cytosol)
   Genes: WP_054341951.1 or WP_054342649.1

13. CTP synthase (glutamine) (CTPS2), EC 6.3.4.2
   ATP + L-Glutamine + H2O + UTP → ADP + CTP + L-Glutamate + 2 H+ + Phosphate  (cytosol)
   Genes: WP_054342960.1

14. Dihydoorotic acid dehydrogenase (quinone8) (DHORD2)
   (S)-Dihydroorotate + Ubiquinone-8 → Orotate + Ubiquinol-8  (cytosol)
   Genes: WP_054343340.1

15. Orotate phosphoribosyltransferase (ORPT), EC 2.4.2.10
   Orotidine 5'-phosphate + Diphosphate ⇌ Orotate + 5-Phospho-alpha-D-ribose 1-diphosphate  (cytosol)
   Genes: WP_054340428.1

16. Glutamine phosphoribosyldiphosphate amidotransferase (GLUPRT), EC 2.4.2.14
   L-Glutamine + H2O + 5-Phospho-alpha-D-ribose 1-diphosphate → L-Glutamate + Diphosphate + 5-Phospho-beta-D-ribosylamine  (cytosol)
   Genes: WP_054342219.1

17. Phosphoribosylglycinamide synthase (PRAGSr), EC 6.3.4.13
   ATP + Glycine + 5-Phospho-beta-D-ribosylamine ⇌ ADP + N1-(5-Phospho-D-ribosyl)glycinamide + H+ + Phosphate  (cytosol)
   Genes: WP_054340807.1

18. GAR transformylase-T (GART), EC 2.1.2.-
   ATP + Formate + N1-(5-Phospho-D-ribosyl)glycinamide → ADP + N2-Formyl-N1-(5-phospho-D-ribosyl)glycinamide + H+ + Phosphate  (cytosol)
   Genes: WP_054341956.1

19. Dihydroorotic acid (menaquinone-8) (DHORD5)
   (S)-Dihydroorotate + Menaquinone 8 → Menaquinol 8 + Orotate  (cytosol)
   Genes: WP_054343340.1

20. Dihydoorotic acid dehydrogenase  irreversible (DHORDi), EC 1.3.99.11
   (S)-Dihydroorotate + O2 → Hydrogen peroxide + Orotate  (cytosol)
   Genes: WP_054343340.1

21. IMP dehydrogenase (IMPD), EC 1.1.1.205
   H2O + IMP + NAD+ → H+ + NADH + Xanthosine 5'-phosphate  (cytosol)
   Genes: WP_054340137.1 or WP_054343217.1

22. GMP synthase (GMPS2), EC 6.3.5.2
   ATP + L-Glutamine + H2O + Xanthosine 5'-phosphate → AMP + L-Glutamate + GMP + 2 H+ + Diphosphate  (cytosol)
   Genes: WP_054343003.1 or WP_054343218.1

23. Orotidine-5'-phosphate decarboxylase (OMPDC), EC 4.1.1.23
   H+ + Orotidine 5'-phosphate → CO2 + UMP  (cytosol)
   Genes: WP_054340053.1

24. Phosphoribosylaminoimidazolesuccinocarboxamide synthase (PRASCSi), EC 6.3.2.6
   5-amino-1-(5-phospho-D-ribosyl)imidazole-4-carboxylate + L-Aspartate + ATP → (S)-2-[5-Amino-1-(5-phospho-D-ribosyl)imidazole-4-carboxamido]succinate + ADP + H+ + Phosphate  (cytosol)
   Genes: WP_054342896.1